FMN biosynthesis in Salinicoccus hispanicus

Class: Cofactor biosynthesis. Proteins placed by automatic annotation (unreviewed entries).

Sub-pathway: FMN from riboflavin (ATP route)
Step 1 of 1: riboflavin kinase (EC 2.7.1.26); FAD synthase (EC 2.7.7.2). Genes: GQ671_01100 (A0A6N8TYW3)
  riboflavin + ATP = FMN + ADP + H(+) [RHEA:14357]
  FMN + ATP + H(+) = FAD + diphosphate [RHEA:17237]
